Glycosphingolipid biosynthesis - ganglio series - Silurus meridionalis (southern catfish)
KEGG pathway smeo00604
Organism: Silurus meridionalis (southern catfish) (Eukaryotes > Animals > Fishes > Siluriformes)
Derived from the reference map by orthology, which does not show that the pathway is active here.
Class: Metabolism > Glycan biosynthesis and metabolism

[Glycosphingolipid biosynthesis, ganglio series, LacCer => GT3 (module M00069, complete in this genome)]
1. Lactosylceramide => GM3. CMP-N-acetylneuraminate + Lactosylceramide <=> CMP + GM3 (R05937, EC 2.4.3.9). Catalysed by lactosylceramide alpha-2,3-sialyltransferase (sialyltransferase 9): st3gal5 (124386518).
2. GM3 => GD3. CMP-N-acetylneuraminate + GM3 <=> CMP + GD3 (R05940, EC 2.4.3.8). Catalysed by alpha-N-acetylneuraminate alpha-2,8-sialyltransferase (sialyltransferase 8A): st8sia1 (124401145).
3. GD3 => GT3. CMP-N-acetylneuraminate + GD3 <=> CMP + GT3 (R05947, EC 2.4.3.8). Catalysed by alpha-N-acetyl-neuraminate alpha-2,8-sialyltransferase (sialyltransferase 8E): st8sia5 (124397944); alpha-N-acetylneuraminate alpha-2,8-sialyltransferase (sialyltransferase 8A): st8sia1.

[Further reactions]
  Lactosylceramide => GA2. UDP-N-acetyl-D-galactosamine + Lactosylceramide <=> UDP + GA2 (R05938, EC 2.4.1.92). Catalysed by (N-Acetylneuraminyl)-galactosylglucosylceramide N-acetylgalactosaminyltransferase: b4galnt1b (124390265).
  GA2 => Asialo-GM1. UDP-D-galactose + GA2 <=> UDP + Asialo-GM1 (R05956, EC 2.4.1.62). Catalysed by ganglioside galactosyltransferase: b3galt4 (124400434).
  Asialo-GM1 => GM1b. CMP-N-acetylneuraminate + Asialo-GM1 <=> CMP + GM1b (R05957, EC 2.4.3.2). Catalysed by beta-galactoside alpha-2,3-sialyltransferase (sialyltransferase 4A): 124392891; beta-galactoside alpha-2,3-sialyltransferase (sialyltransferase 4B): st3gal2 (124395557).
  GM1b => GD1c. CMP-N-acetylneuraminate + GM1b <=> CMP + GD1c (R05958). Catalysed by alpha-N-acetyl-neuraminate alpha-2,8-sialyltransferase (sialyltransferase 8E): st8sia5.
  GM1b => GD1a. CMP-N-acetylneuraminate + GM1b <=> CMP + GD1a (R05959, EC 2.4.3.7). Catalysed by N-acetylgalactosaminide alpha-2,6-sialyltransferase (sialyltransferase 7C): st6galnac3 (124387759); N-acetylgalactosaminide alpha-2,6-sialyltransferase (sialyltransferase 7D): st6galnac4 (124397648); N-acetylgalactosaminide alpha-2,6-sialyltransferase (sialyltransferase 7E): st6galnac5a (124386788); N-acetylgalactosaminide alpha-2,6-sialyltransferase (sialyltransferase 7F): st6galnac6 (124398366).
  GM3 => GM2. UDP-N-acetyl-D-galactosamine + GM3 <=> UDP + GM2 (R05939, EC 2.4.1.92). Catalysed by (N-Acetylneuraminyl)-galactosylglucosylceramide N-acetylgalactosaminyltransferase: b4galnt1b.
  GM2 => GM1. UDP-D-galactose + GM2 <=> UDP + GM1 (R05941, EC 2.4.1.62). Catalysed by ganglioside galactosyltransferase: b3galt4.
  GM1 => GD1a. CMP-N-acetylneuraminate + GM1 <=> CMP + GD1a (R05942, EC 2.4.3.2). Catalysed by beta-galactoside alpha-2,3-sialyltransferase (sialyltransferase 4A): 124392891; beta-galactoside alpha-2,3-sialyltransferase (sialyltransferase 4B): st3gal2.
  GD1a => GT1a. CMP-N-acetylneuraminate + GD1a <=> CMP + GT1a (R05943, EC 2.4.3.-). Catalysed by alpha-N-acetyl-neuraminate alpha-2,8-sialyltransferase (sialyltransferase 8E): st8sia5.
  GD1a => GT1aalpha. CMP-N-acetylneuraminate + GD1a <=> CMP + GT1aalpha (R05945). Catalysed by N-acetylgalactosaminide alpha-2,6-sialyltransferase (sialyltransferase 7F): st6galnac6.
  GM1 => GM2. GM1 + H2O <=> GM2 + D-Galactose (R06010, EC 3.2.1.23). Catalysed by beta-galactosidase: glb1 (124381095).
  GM2 => GM3. GM2 + H2O <=> GM3 + N-Acetyl-D-galactosamine (R06004, EC 3.2.1.52). Catalysed by hexosaminidase: hexb (124378964), hexa (124391982).
  GD3 => GD2. UDP-N-acetyl-D-galactosamine + GD3 <=> UDP + GD2 (R05946, EC 2.4.1.92). Catalysed by (N-Acetylneuraminyl)-galactosylglucosylceramide N-acetylgalactosaminyltransferase: b4galnt1b.
  GD2 => GD1b. UDP-D-galactose + GD2 <=> UDP + GD1b (R05948, EC 2.4.1.62). Catalysed by ganglioside galactosyltransferase: b3galt4.
  GD1b => GT1b. CMP-N-acetylneuraminate + GD1b <=> CMP + GT1b (R05949, EC 2.4.3.2). Catalysed by beta-galactoside alpha-2,3-sialyltransferase (sialyltransferase 4A): 124392891; beta-galactoside alpha-2,3-sialyltransferase (sialyltransferase 4B): st3gal2.
  GT1b => GQ1b. CMP-N-acetylneuraminate + GT1b <=> CMP + GQ1b (R05950, EC 2.4.99.-). Catalysed by alpha-N-acetyl-neuraminate alpha-2,8-sialyltransferase (sialyltransferase 8E): st8sia5.
  GT1b => GQ1balpha. CMP-N-acetylneuraminate + GT1b <=> CMP + GQ1balpha (R05951). Catalysed by N-acetylgalactosaminide alpha-2,6-sialyltransferase (sialyltransferase 7F): st6galnac6.
  GT3 => GT2. UDP-N-acetyl-D-galactosamine + GT3 <=> UDP + GT2 (R05952, EC 2.4.1.92). Catalysed by (N-Acetylneuraminyl)-galactosylglucosylceramide N-acetylgalactosaminyltransferase: b4galnt1b.
  GT2 => GT1c. UDP-D-galactose + GT2 <=> UDP + GT1c (R05953, EC 2.4.1.62). Catalysed by ganglioside galactosyltransferase: b3galt4.

[Other genes on the map]
  slc33a1 (124396238): MFS transporter, PAT family, solute carrier family 33 (acetyl-CoA transportor), member 1 [K03372; EC 2.3.1.-]

[Modules complete in this genome]
  Glycosphingolipid biosynthesis, ganglio series, LacCer => GT3 (M00069)
